Organism: Tarenaya hassleriana
Source: MapMan bin assignment (PLAZA 5.0)

Large subunit (2):
THA.LOC104808742, THA.LOC104821631

Small subunit (2):
THA.LOC104824129 THA.LOC104803472

MapMan bin: Amino acid metabolism > biosynthesis > pyruvate family > pyruvate-derived amino acids > leucine > isopropylmalate isomerase heterodimer
Identifier: 4.1.3.2.5.2
Parent bin: Amino acid metabolism > biosynthesis > pyruvate family > pyruvate-derived amino acids > leucine
Child terms with annotated genes: Amino acid metabolism > biosynthesis > pyruvate family > pyruvate-derived amino acids > leucine > isopropylmalate isomerase heterodimer > large subunit (2); Amino acid metabolism > biosynthesis > pyruvate family > pyruvate-derived amino acids > leucine > isopropylmalate isomerase heterodimer > small subunit (2)
